Organism: Mus musculus (translated from human by orthology)

Regulation collected from pathway and interaction resources:
1. Binding partners, no direction known: Fhl3 [HuRI, IntAct; PMID 25416956, 32296183]

Target: Dcdc2b
Identifier: J3KML0